CDP-diacylglycerol biosynthesis in Granulibacter bethesdensis CGDNIH1

Class: Phospholipid metabolism. Proteins placed by automatic annotation (unreviewed entries).

Sub-pathway: CDP-diacylglycerol from sn-glycerol 3-phosphate
Step 3 of 3: phosphatidate cytidylyltransferase (EC 2.7.7.41). Genes: GbCGDNIH1_0937 (Q0BTL7)
  a 1,2-diacyl-sn-glycero-3-phosphate + CTP + H(+) = a CDP-1,2-diacyl-sn-glycerol + diphosphate [RHEA:16229]
